Fatty acid biosynthesis in Aspergillus flavus (strain ATCC 200026 / FGSC A1120 / NRRL 3357 / JCM 12722 / SRRC 167)
Subsystem of Path2Models BMID000000140753, a genome-scale metabolic model of Aspergillus flavus (strain ATCC 200026 / FGSC A1120 / NRRL 3357 / JCM 12722 / SRRC 167). It holds 45 reactions and 24 genes.
The model assigns no subsystems; reactions are grouped by the KEGG pathway of their KEGG reaction, so a group may be only a fragment of its pathway. Arrows are two-way because the pipeline did not curate directions.

- H(+) + 3-Oxostearoyl-[acp] + NADPH <=> 3-Hydroxyoctadecanoyl-[acp] + NADP(+) in the intracellular. R07763 (EC 1.1.1.100), encoded by AFLA_000380 or AFLA_032160 or AFLA_033010 or AFLA_042020 or AFLA_090420 or AFLA_119140 or AFLA_139300 or AFLA_134430. KEGG R07763.
- H2O + (2E)-Octadecenoyl-[acp] <=> 3-Hydroxyoctadecanoyl-[acp] in the intracellular. R07764 (EC 4.2.1.134), encoded by AFLA_026280. KEGG R07764.
- H(+) + 3-oxopalmitoyl-[acyl-carrier protein] + NADPH <=> (3R)-3-Hydroxypalmitoyl-[acyl-carrier protein] + NADP(+) in the intracellular. (3R)-3-Hydroxypalmitoyl-[acyl-carrier-protein]:NADP+ oxidoreductase (EC 1.1.1.100, 2.3.1.85, 2.3.1.86), encoded by AFLA_000380 or AFLA_032160 or AFLA_033010 or AFLA_042020 or AFLA_090420 or AFLA_119140 or AFLA_139300 or AFLA_089170. KEGG R04543.
- H2O + trans-Hexadec-2-enoyl-[acp] <=> (3R)-3-Hydroxypalmitoyl-[acyl-carrier protein] in the intracellular. (3R)-3-Hydroxypalmitoyl-[acyl-carrier-protein] hydro-lyase (EC 2.3.1.85, 2.3.1.86, 4.2.1.59, 4.2.1.61), encoded by AFLA_089160 or AFLA_117290. KEGG R04544.
- H(+) + 3-Oxotetradecanoyl-[acp] + NADPH <=> (3R)-3-Hydroxytetradecanoyl-[acyl-carrier protein] + NADP(+) in the intracellular. (3R)-3-Hydroxytetradecanoyl-[acyl-carrier-protein]:NADP+ oxidoreductase (EC 1.1.1.100, 2.3.1.85, 2.3.1.86), encoded by AFLA_000380 or AFLA_032160 or AFLA_033010 or AFLA_042020 or AFLA_090420 or AFLA_119140 or AFLA_139300 or AFLA_089170. KEGG R04566.
- H2O + trans-Tetradec-2-enoyl-[acp] <=> (3R)-3-Hydroxytetradecanoyl-[acyl-carrier protein] in the intracellular. (3R)-3-Hydroxypalmitoyl-[acyl-carrier-protein] hydro-lyase (EC 2.3.1.85, 2.3.1.86, 4.2.1.59, 4.2.1.61), encoded by AFLA_089160 or AFLA_117290. KEGG R04568.
- H(+) + 3-Oxododecanoyl-[acp] + NADPH <=> (R)-3-Hydroxydodecanoyl-[acp] + NADP(+) in the intracellular. (3R)-3-Hydroxydodecanoyl-[acyl-carrier-protein]:NADP+ oxidoreductase (EC 1.1.1.100, 2.3.1.85, 2.3.1.86), encoded by AFLA_000380 or AFLA_032160 or AFLA_033010 or AFLA_042020 or AFLA_090420 or AFLA_119140 or AFLA_139300 or AFLA_089170. KEGG R04964.
- H2O + trans-Dodec-2-enoyl-[acp] <=> (R)-3-Hydroxydodecanoyl-[acp] in the intracellular. (3R)-3-Hydroxybutanoyl-[acyl-carrier-protein] hydro-lyase (EC 2.3.1.85, 2.3.1.86, 4.2.1.58, 4.2.1.59, 4.2.1.60, 4.2.1.61), encoded by AFLA_089160 or AFLA_117290. KEGG R04965.
- H(+) + 3-Oxodecanoyl-[acp] + NADPH <=> (3R)-3-Hydroxydecanoyl-[acyl-carrier protein] + NADP(+) in the intracellular. (3R)-3-Hydroxydecanoyl-[acyl-carrier-protein]:NADP+ oxidoreductase (EC 1.1.1.100, 2.3.1.85, 2.3.1.86), encoded by AFLA_000380 or AFLA_032160 or AFLA_033010 or AFLA_042020 or AFLA_090420 or AFLA_119140 or AFLA_139300 or AFLA_089170. KEGG R04534.
- H2O + trans-Dec-2-enoyl-[acp] <=> (3R)-3-Hydroxydecanoyl-[acyl-carrier protein] in the intracellular. (3R)-3-Hydroxybutanoyl-[acyl-carrier-protein] hydro-lyase (EC 2.3.1.85, 2.3.1.86, 4.2.1.58, 4.2.1.59, 4.2.1.60, 4.2.1.61), encoded by AFLA_089160 or AFLA_117290. KEGG R04535.
- H(+) + 3-Oxooctanoyl-[acp] + NADPH <=> (3R)-3-Hydroxyoctanoyl-[acyl-carrier protein] + NADP(+) in the intracellular. (3R)-3-Hydroxyoctanoyl-[acyl-carrier-protein]:NADP+ oxidoreductase (EC 1.1.1.100, 2.3.1.85, 2.3.1.86), encoded by AFLA_000380 or AFLA_032160 or AFLA_033010 or AFLA_042020 or AFLA_090420 or AFLA_119140 or AFLA_139300 or AFLA_089170. KEGG R04536.
- H2O + trans-Oct-2-enoyl-[acp] <=> (3R)-3-Hydroxyoctanoyl-[acyl-carrier protein] in the intracellular. (3R)-3-Hydroxybutanoyl-[acyl-carrier-protein] hydro-lyase (EC 2.3.1.85, 2.3.1.86, 4.2.1.58, 4.2.1.59, 4.2.1.61), encoded by AFLA_089160 or AFLA_117290. KEGG R04537.
- H(+) + 3-Oxohexanoyl-[acp] + NADPH <=> (R)-3-Hydroxyhexanoyl-[acp] + NADP(+) in the intracellular. (3R)-3-Hydroxyhexanoyl-[acyl-carrier-protein]:NADP+ oxidoreductase (EC 1.1.1.100, 2.3.1.85, 2.3.1.86), encoded by AFLA_000380 or AFLA_032160 or AFLA_033010 or AFLA_042020 or AFLA_090420 or AFLA_119140 or AFLA_139300 or AFLA_089170. KEGG R04953.
- H2O + trans-Hex-2-enoyl-[acp] <=> (R)-3-Hydroxyhexanoyl-[acp] in the intracellular. (3R)-3-Hydroxybutanoyl-[acyl-carrier-protein] hydro-lyase (EC 2.3.1.85, 2.3.1.86, 4.2.1.58, 4.2.1.59), encoded by AFLA_089160 or AFLA_117290. KEGG R04954.
- H(+) + acetoacetyl-[acyl-carrier protein] + NADPH <=> NADP(+) + (3R)-3-Hydroxybutanoyl-[acyl-carrier protein] in the intracellular. (3R)-3-Hydroxybutanoyl-[acyl-carrier protein]:NADP+ oxidoreductase (EC 1.1.1.100, 2.3.1.85, 2.3.1.86), encoded by AFLA_000380 or AFLA_032160 or AFLA_033010 or AFLA_042020 or AFLA_090420 or AFLA_119140 or AFLA_139300 or AFLA_089170. KEGG R04533.
- H2O + But-2-enoyl-[acyl-carrier protein] <=> (3R)-3-Hydroxybutanoyl-[acyl-carrier protein] in the intracellular. (3R)-3-Hydroxybutanoyl-[acyl-carrier-protein] hydro-lyase (EC 4.2.1.58, 4.2.1.59), encoded by AFLA_089160 or AFLA_117290. KEGG R04428.
- H(+) + trans-Hexadec-2-enoyl-[acp] + NADPH <=> NADP(+) + palmitoyl-[acyl-carrier protein] in the intracellular. Hexadecanoyl-[acyl-carrier protein:malonyl-CoA C-acyltransferase(decarboxylating, oxoacyl- and enoyl-reducing and thioester-hydrolysing) (EC 1.3.1.10, 2.3.1.85), encoded by AFLA_089160 or AFLA_117290. KEGG R04970.
- CO(2) + 3-Oxostearoyl-[acp] + holo-[acyl-carrier protein] <=> carboxyacetyl-[acyl-carrier protein] + palmitoyl-[acyl-carrier protein] in the intracellular. R07762 (EC 2.3.1.179, 2.3.1.199, 2.3.1.41), encoded by AFLA_129930 or AFLA_004970 or AFLA_032490. KEGG R07762.
- H(+) + NADH(2-) + trans-Hexadec-2-enoyl-[acp] <=> NAD(+) + palmitoyl-[acyl-carrier protein] in the intracellular. Hexadecanoyl-[acyl-carrier protein]:malonyl-CoA C-acyltransferase(decarboxylating, oxoacyl- and enoyl-reducing) (EC 1.3.1.9, 2.3.1.86), encoded by AFLA_089160 or AFLA_117290. KEGG R04969.
- H2O + palmitoyl-[acyl-carrier protein] <=> H(+) + palmitate + holo-[acyl-carrier protein] in the intracellular. Oleoyl-[acyl-carrier protein] hydrolase (EC 2.3.1.85, 3.1.2.14), encoded by AFLA_089160 or AFLA_117290. KEGG R01706.
- CO(2) + 3-oxopalmitoyl-[acyl-carrier protein] + holo-[acyl-carrier protein] <=> carboxyacetyl-[acyl-carrier protein] + myristoyl-[acyl-carrier protein] in the intracellular. Tetradecanoyl-[acyl-carrier protein]:malonyl-[acyl-carrier-protein] C-acyltransferase (decarboxylating) (EC 2.3.1.179, 2.3.1.180, 2.3.1.41, 2.3.1.85, 2.3.1.86), encoded by AFLA_129930 or AFLA_089170. KEGG R04968.
- CO(2) + 3-Oxotetradecanoyl-[acp] + holo-[acyl-carrier protein] <=> carboxyacetyl-[acyl-carrier protein] + a dodecanoyl-[acp] in the intracellular. dodecanoyl-[acyl-carrier-protein]:malonyl-[acyl-carrier-protein] C-acyltransferase (decarboxylating) (EC 2.3.1.179, 2.3.1.180, 2.3.1.41, 2.3.1.85, 2.3.1.86), encoded by AFLA_129930 or AFLA_089170. KEGG R04726.
- H(+) + NADH(2-) + trans-Dodec-2-enoyl-[acp] <=> a dodecanoyl-[acp] + NAD(+) in the intracellular. Dodecanoyl-[acyl-carrier protein]:malonyl-CoA C-acyltransferase(decarboxylating, oxoacyl- and enoyl-reducing) (EC 1.3.1.9, 2.3.1.86), encoded by AFLA_089160 or AFLA_117290. KEGG R04724.
- H(+) + trans-Dodec-2-enoyl-[acp] + NADPH <=> NADP(+) + a dodecanoyl-[acp] in the intracellular. Dodecanoyl-[acyl-carrier protein]: malonyl-CoA C-acyltransferase(decarboxylating, oxoacyl- and enoyl-reducing and thioester-hydrolysing) (EC 1.3.1.10, 2.3.1.85), encoded by AFLA_089160 or AFLA_117290. KEGG R04725.
- H(+) + trans-Tetradec-2-enoyl-[acp] + NADPH <=> NADP(+) + myristoyl-[acyl-carrier protein] in the intracellular. Tetradecanoyl-[acyl-carrier protein]:malonyl-CoA C-acyltransferase(decarboxylating, oxoacyl- and enoyl-reducing and thioester-hydrolysing) (EC 1.3.1.10, 2.3.1.85), encoded by AFLA_089160 or AFLA_117290. KEGG R04967.
- H(+) + NADH(2-) + trans-Tetradec-2-enoyl-[acp] <=> myristoyl-[acyl-carrier protein] + NAD(+) in the intracellular. Tetradecanoyl-[acyl-carrier protein]:malonyl-CoA C-acyltransferase(decarboxylating, oxoacyl- and enoyl-reducing) (EC 1.3.1.9, 2.3.1.86), encoded by AFLA_089160 or AFLA_117290. KEGG R04966.
- H(+) + NADH(2-) + trans-Dec-2-enoyl-[acp] <=> decanoyl-[acyl-carrier protein] + NAD(+) in the intracellular. Decanoyl-[acyl-carrier protein]:malonyl-CoA C-acyltransferase(decarboxylating, oxoacyl- and enoyl-reducing) (EC 1.3.1.9, 2.3.1.86), encoded by AFLA_089160 or AFLA_117290. KEGG R04961.
- CO(2) + 3-Oxododecanoyl-[acp] + holo-[acyl-carrier protein] <=> decanoyl-[acyl-carrier protein] + carboxyacetyl-[acyl-carrier protein] in the intracellular. Decanoyl-[acyl-carrier protein]:malonyl-[acyl-carrier-protein] C-acyltransferase (decarboxylating) (EC 2.3.1.179, 2.3.1.180, 2.3.1.41, 2.3.1.85, 2.3.1.86), encoded by AFLA_129930 or AFLA_089170. KEGG R04963.
- H(+) + trans-Dec-2-enoyl-[acp] + NADPH <=> decanoyl-[acyl-carrier protein] + NADP(+) in the intracellular. Decanoyl-[acyl-carrier protein]:malonyl-CoA C-acyltransferase(decarboxylating, oxoacyl- and enoyl-reducing and thioester-hydrolysing) (EC 1.3.1.10, 2.3.1.85), encoded by AFLA_089160 or AFLA_117290. KEGG R04962.
- H(+) + trans-Oct-2-enoyl-[acp] + NADPH <=> NADP(+) + octanoyl-[acyl-carrier protein] in the intracellular. Octanoyl-[acyl-carrier protein]:malonyl-CoA C-acyltransferase(decarboxylating, oxoacyl- and enoyl-reducing and thioester-hydrolysing) (EC 1.3.1.10, 2.3.1.85), encoded by AFLA_089160 or AFLA_117290. KEGG R04959.
- H(+) + trans-Hex-2-enoyl-[acp] + NADPH <=> Hexanoyl-[acp] + NADP(+) in the intracellular. Hexanoyl-[acyl-carrier protein]:oxoacyl- and enoyl-reducing and thioester-hydrolysing) (EC 1.3.1.10, 2.3.1.85), encoded by AFLA_089160 or AFLA_117290. KEGG R04956.
- CO(2) + 3-Oxooctanoyl-[acp] + holo-[acyl-carrier protein] <=> carboxyacetyl-[acyl-carrier protein] + Hexanoyl-[acp] in the intracellular. hexanoyl-[acyl-carrier protein]:malonyl-[acyl-carrier-protein] C-acyltransferase (decarboxylating) (EC 2.3.1.179, 2.3.1.180, 2.3.1.41, 2.3.1.85, 2.3.1.86), encoded by AFLA_129930 or AFLA_089170. KEGG R04957.
- H(+) + NADH(2-) + trans-Hex-2-enoyl-[acp] <=> Hexanoyl-[acp] + NAD(+) in the intracellular. Hexanoyl-[acyl-carrier protein]:malonyl-CoA C-acyltransferase(decarboxylating, oxoacyl- and enoyl-reducing) (EC 1.3.1.9, 2.3.1.86), encoded by AFLA_089160 or AFLA_117290. KEGG R04955.
- H(+) + NADH(2-) + trans-Oct-2-enoyl-[acp] <=> NAD(+) + octanoyl-[acyl-carrier protein] in the intracellular. Octanoyl-[acyl-carrier protein]:malonyl-CoA C-acyltransferase(decarboxylating, oxoacyl- and enoyl-reducing) (EC 1.3.1.9, 2.3.1.86), encoded by AFLA_089160 or AFLA_117290. KEGG R04958.
- H(+) + NADH(2-) + But-2-enoyl-[acyl-carrier protein] <=> Butyryl-[acp] + NAD(+) in the intracellular. Butyryl-[acyl-carrier protein]:malonyl-CoA C-acyltransferase(decarboxylating, oxoacyl- and enoyl-reducing) (EC 1.3.1.9, 2.3.1.86), encoded by AFLA_089160 or AFLA_117290. KEGG R04429.
- CO(2) + 3-Oxohexanoyl-[acp] + holo-[acyl-carrier protein] <=> carboxyacetyl-[acyl-carrier protein] + Butyryl-[acp] in the intracellular. butyryl-[acyl-carrier protein]:malonyl-[acyl-carrier-protein] C-acyltransferase (decarboxylating) (EC 2.3.1.179, 2.3.1.180, 2.3.1.41, 2.3.1.85, 2.3.1.86), encoded by AFLA_129930 or AFLA_089170. KEGG R04952.
- H(+) + But-2-enoyl-[acyl-carrier protein] + NADPH <=> Butyryl-[acp] + NADP(+) in the intracellular. Butyryl-[acyl-carrier protein]:malonyl-CoA C-acyltransferase(decarboxylating, oxoacyl- and enoyl-reducing and thioester-hydrolysing) (EC 1.3.1.10), encoded by AFLA_089160 or AFLA_117290. KEGG R04430.
- CO(2) + 3-Oxodecanoyl-[acp] + holo-[acyl-carrier protein] <=> carboxyacetyl-[acyl-carrier protein] + octanoyl-[acyl-carrier protein] in the intracellular. Octanoyl-[acyl-carrier protein]:malonyl-[acyl-carrier-protein] C-acyltransferase (decarboxylating) (EC 2.3.1.179, 2.3.1.180, 2.3.1.41, 2.3.1.85, 2.3.1.86), encoded by AFLA_129930 or AFLA_089170. KEGG R04960.
- acetyl-[acyl-carrier protein] + carboxyacetyl-[acyl-carrier protein] <=> acetoacetyl-[acyl-carrier protein] + CO(2) + holo-[acyl-carrier protein] in the intracellular. Acyl-[acyl-carrier-protein]:malonyl-[acyl-carrier-protein] C-acyltransferase (decarboxylating) (EC 2.3.1.179, 2.3.1.180, 2.3.1.41, 2.3.1.85, 2.3.1.86), encoded by AFLA_089170 or AFLA_129930. KEGG R04355.
- CoA + carboxyacetyl-[acyl-carrier protein] <=> malonyl-CoA(5-) + holo-[acyl-carrier protein] in the intracellular. Malonyl-CoA:[acyl-carrier-protein] S-malonyltransferase (EC 2.3.1.0, 2.3.1.39, 2.3.1.85, 2.3.1.86), encoded by AFLA_012430 or AFLA_089160 or AFLA_117290. KEGG R01626.
- CoA + acetyl-[acyl-carrier protein] <=> acetyl-CoA(4-) + holo-[acyl-carrier protein] in the intracellular. acetyl-CoA:[acyl-carrier-protein] S-acetyltransferase (EC 2.3.1.179, 2.3.1.180, 2.3.1.38, 2.3.1.41, 2.3.1.85, 2.3.1.86), encoded by AFLA_089160 or AFLA_117290. KEGG R01624.
- H(+) + malonyl-CoA(5-) + ADP + phosphate <=> acetyl-CoA(4-) + ATP + bicarbonate in the intracellular. Acetyl-CoA:carbon-dioxide ligase (ADP-forming) (EC 6.4.1.2), encoded by AFLA_046360. KEGG R00742.
- H(+) + NADH(2-) + (2E)-Octadecenoyl-[acp] <=> Octadecanoyl-[acyl-carrier protein] + NAD(+) in the intracellular. R07765 (EC 1.3.1.93), encoded by AFLA_026780 or AFLA_125740. KEGG R07765.
- Oleoyl-[acyl-carrier protein] + 2 H2O + an oxidized electron acceptor <=> Octadecanoyl-[acyl-carrier protein] + AH2 + dioxygen in the intracellular. Acyl-[acyl-carrier-protein],hydrogen-donor:oxygen oxidoreductase (EC 1.14.19.2), encoded by AFLA_004460 or AFLA_076880. KEGG R03370.
- diphosphate(3-) + AMP + palmitoyl-CoA <=> palmitate + CoA + ATP in the intracellular. Palmitate:CoA ligase (AMP-forming) (EC 6.2.1.12, 6.2.1.3), encoded by AFLA_007070 or AFLA_044640 or AFLA_019760. KEGG R01280.